Organism: Saccharolobus solfataricus P2. Proteins placed by automatic annotation (unreviewed entries).

Other members. Genes: SSO1052 (Q97Z77)

Pathway: protein glycosylation (protein modification) in Saccharolobus solfataricus P2.
